Organism: Rhodobacter maris. Proteins placed by automatic annotation (unreviewed entries).

Sub-pathway: glycolate from 2-phosphoglycolate
Step 1 of 1: phosphoglycolate phosphatase (EC 3.1.3.18). Genes: SAMN05877831_10977 (A0A285STJ9)
  2-phosphoglycolate + H2O = glycolate + phosphate [RHEA:14369]

Pathway: glycolate biosynthesis (organic acid metabolism) in Rhodobacter maris.
